Cellular respiration > oxidative phosphorylation > cytochrome c reductase complex > component QCR7
Glycine max, MapMan bin assignment (PLAZA 5.0)

Identifier: 2.4.3.6
Parent bin: Cellular respiration > oxidative phosphorylation > cytochrome c reductase complex

Genes assigned to this bin (2):
- LOC100499867 (uncharacterized LOC100499867)
- LOC100527652 (uncharacterized LOC100527652)
